Organism: Homo sapiens

Predicted complexes listed under this subunit:
- TSHB, [this subunit] [hu.MAP3]
- NXPH1, [this subunit] [hu.MAP3]
- TSHB, NXPH1, [this subunit] [hu.MAP3]
- TSHB, [this subunit], FNDC8 [hu.MAP3]
- NXPH1, [this subunit], PCDH1 [hu.MAP3]
- CD48, NXPH1, [this subunit], GPR107 [hu.MAP3]
- [this subunit], SGCZ, RANGRF [hu.MAP, hu.MAP2]
- N4BP1, HARS1, [this subunit], NR2C2AP, SGCZ [hu.MAP3]
- N4BP1, [this subunit], NR2C2AP, SGCZ, RANGRF [hu.MAP2]
- N4BP1, HARS1, [this subunit], NR2C2AP, SGCZ, PLXNA4 [hu.MAP3]
- NXPH2, CD48, NXPH1, [this subunit], PCDH1, GPR107, CTHRC1 [hu.MAP3]

Subunit: SP3